Regulon: Araha.2901s0005 targets
Species: Arabidopsis halleri
Database: PlantRegMap
Method: promoter motif matches that lie in conserved elements or pass the FunTFBS conservation filter

Targets with a functional binding site (FunTFBS) (9):
Araha.42531s0001 Araha.24237s0002 Araha.14387s0008 Araha.2561s0003 Araha.14933s0008 Araha.14387s0007 Araha.5092s0003 Araha.1615s0020 Araha.25042s0003

Targets with a motif in a conserved element (98):
Araha.6004s0004, Araha.5385s0002, Araha.11745s0001, Araha.31737s0004, Araha.21010s0010, Araha.2124s0006, Araha.4931s0004, Araha.10294s0028, Araha.15626s0004, Araha.3362s0043, Araha.2363s0004, Araha.14926s0005, Araha.4968s0008, Araha.0550s0051, Araha.9450s0005, Araha.6900s0001, Araha.4931s0005, Araha.16849s0002, Araha.1657s0002, Araha.3097s0010, Araha.10374s0002, Araha.16864s0002, Araha.2597s0019, Araha.13578s0001, Araha.20392s0002,
Araha.12168s0002, Araha.6900s0013, Araha.8526s0007, Araha.1956s0002, Araha.5052s0018, Araha.11492s0014, Araha.0499s0002, Araha.16035s0001, Araha.0684s0004, Araha.48721s0002, Araha.18459s0008, Araha.11917s0003, Araha.1403s0008, Araha.8772s0004, Araha.1049s0004, Araha.8792s0001, Araha.23567s0003, Araha.3398s0001, Araha.7720s0002, Araha.12605s0008, Araha.1049s0009, Araha.33366s0006, Araha.0330s0009, Araha.16265s0006, Araha.4860s0017,
Araha.3034s0010, Araha.8311s0001, Araha.21010s0011, Araha.5715s0006, Araha.0732s0004, Araha.5052s0031, Araha.10304s0005, Araha.11285s0002, Araha.17616s0003, Araha.7720s0003, Araha.51292s0002, Araha.6678s0014, Araha.10896s0003, Araha.6365s0009, Araha.14295s0005, Araha.27704s0002, Araha.1192s0002, Araha.8772s0003, Araha.2280s0011, Araha.8553s0006, Araha.1615s0009, Araha.2123s0003, Araha.2717s0005, Araha.3034s0009, Araha.5102s0011,
Araha.7176s0002, Araha.7283s0010, Araha.2817s0013, Araha.13692s0022, Araha.4353s0002, Araha.30679s0001, Araha.0138s0021, Araha.9031s0002, Araha.47494s0002, Araha.9736s0001, Araha.1887s0007, Araha.4542s0002, Araha.0650s0004, Araha.7402s0002, Araha.31737s0002, Araha.21986s0003, Araha.14758s0011, Araha.19609s0002, Araha.2306s0007, Araha.1956s0003, Araha.3199s0010, Araha.2117s0003, Araha.24127s0011
